Prolactin signaling pathway - Hipposideros armiger (great roundleaf bat)
KEGG pathway hai04917
Organism: Hipposideros armiger (great roundleaf bat) (Eukaryotes > Animals > Mammals > Chiroptera)
Genes are placed on KEGG's reference pathway by orthology. The organism may not use every step.
Class: Organismal Systems > Endocrine system

Prolactin (PRL) is a polypeptide hormone known to be involved in a wide range of biological functions including osmoregulation, lactation, reproduction, growth and development, endocrinology and metabolism, brain and behavior, and immunomodulation. PRL mediates its action through PRLR, a transmembrane protein of the hematopoietin cytokine receptor superfamily. At the protein level, the long PRLR isoform (long-R) and several short PRLR isoforms (short-R) have been detected. Acting through the long-R, PRL activates many signaling cascades including Jak2/Stat, the major cascade, Src kinase, phosphatidylinositol-3-kinase (PI3K)/AKT, and mitogen-activated protein kinase (MAPK) pathways. PRL cannot activate Jak2/Stat5 through the short-R, but can activate pathways including MAPK and PI3K pathways.

[Interactions and regulation (reference wiring, genes placed by orthology)]
* PRL activates PRLR.
* PRLR activates JAK2.
* JAK2 activates SHC1 group (SHC1, SHC2, SHC3, SHC4).
* SHC1 group activates SRC and GRB2.
* SRC activates PIK3CD group (PIK3CD, PIK3CB, PIK3CA, PIK3R2, PIK3R1, PIK3R3).
* PIK3CD group activates Phosphatidylinositol-3,4,5-trisphosphate.
* Phosphatidylinositol-3,4,5-trisphosphate activates AKT1 group (AKT1, AKT2, AKT3, 109385878 [AKT]).
* AKT1 group inhibits FOXO3 by phosphorylation.
* FOXO3 induces expression of GALT.
* GRB2 activates SOS1/SOS2.
* SOS1/SOS2 activates HRAS group (HRAS, KRAS, NRAS, 109385150 [HRAS]).
* HRAS group activates RAF1 and MAPK8/MAPK9/109377948 [JNK].
* MAPK8/MAPK9/109377948 [JNK] activates MAPK14 group (MAPK14, MAPK13, MAPK12, MAPK11).
* MAPK14 group activates MAPK3/MAPK1.
* MAPK3/MAPK1 indirectly activates FOS.
* FOS induces expression of CCND1.
* RAF1 activates MAP2K1/MAP2K2 by phosphorylation.
* RAF1 activates PIK3CD group.
* RAF1 activates Phosphatidylinositol-3,4,5-trisphosphate.
* AKT1 group inhibits GSK3B by phosphorylation.
* GSK3B inhibits CCND1 by phosphorylation.
* MAP2K1/MAP2K2 activates MAPK3/MAPK1 by phosphorylation.
* JAK2 activates STAT1/STAT3/STAT5A.
* STAT1/STAT3/STAT5A induces expression of CCND1, CISH, TNFSF11, 109373010 [WAP], ELF5, CSN2, LHCGR, ESR1/ESR2, IRF1, TH, PRLR, SLC2A2, GCK, CCND2 and INS.
* CISH inhibits PRLR.
* SOCS1 group (SOCS1, SOCS2, SOCS3, SOCS4, SOCS5, SOCS7, SOCS6) inhibits JAK2 and STAT1/STAT3/STAT5A.
* TNFSF11 activates TNFRSF11A.
* TNFRSF11A indirectly activates NFKB1/RELA.
* NFKB1/RELA induces expression of CCND1.
* 109390979 [LHB] activates LHCGR.
* LHCGR indirectly activates CYP17A1.

[Genes]
* PRL (109381635): prolactin isoform X1 [K05439]
* PRLR (109385509): prolactin receptor [K05081]
* JAK2 (109384506): tyrosine-protein kinase JAK2 isoform X1 [K04447; EC 2.7.10.2]
* SHC1 (109393422): SHC-transforming protein 1 isoform X1 [K06279]
* SHC2 (109390676): SHC-transforming protein 2 isoform X1 [K17447]
* SHC3 (109376923): SHC-transforming protein 3 [K17448]
* SHC4 (109394486): SHC-transforming protein 4 isoform X1 [K17449]
* SRC (109377191): proto-oncogene tyrosine-protein kinase Src isoform X1 [K05704; EC 2.7.10.2]
* PIK3CD (109381238): phosphatidylinositol 4,5-bisphosphate 3-kinase catalytic subunit delta isoform [K00922; EC 2.7.1.153]
* PIK3CB (109394108): phosphatidylinositol 4,5-bisphosphate 3-kinase catalytic subunit beta isoform [K00922; EC 2.7.1.153]
* PIK3CA (109372681): phosphatidylinositol 4,5-bisphosphate 3-kinase catalytic subunit alpha isoform isoform X1 [K00922; EC 2.7.1.153]
* PIK3R2 (109382484): phosphatidylinositol 3-kinase regulatory subunit beta [K02649]
* PIK3R1 (109395865): phosphatidylinositol 3-kinase regulatory subunit alpha isoform X1 [K02649]
* PIK3R3 (109373811): phosphatidylinositol 3-kinase regulatory subunit gamma isoform X1 [K02649]
* AKT1 (109381083): RAC-alpha serine/threonine-protein kinase [K04456; EC 2.7.11.1]
* 109385878: RAC-beta serine/threonine-protein kinase-like isoform X1 [K04456; EC 2.7.11.1]
* AKT2 (109374859): RAC-beta serine/threonine-protein kinase [K04456; EC 2.7.11.1]
* AKT3 (109385353): RAC-gamma serine/threonine-protein kinase isoform X1 [K04456; EC 2.7.11.1]
* FOXO3 (109391421): forkhead box protein O3 [K09408]
* GALT (109371779): galactose-1-phosphate uridylyltransferase [K00965; EC 2.7.7.12]
* GRB2 (109383688): growth factor receptor-bound protein 2 isoform X1 [K04364]
* SOS1 (109385471): son of sevenless homolog 1 isoform X1 [K03099]
* SOS2 (109375221): son of sevenless homolog 2 [K03099]
* HRAS (109375639): GTPase HRas isoform X1 [K02833]
* 109385150: GTPase HRas-like [K02833]
* KRAS (109389264): GTPase KRas isoform X1 [K07827]
* NRAS (109377015): GTPase NRas [K07828]
* RAF1 (109384548): RAF proto-oncogene serine/threonine-protein kinase isoform X1 [K04366; EC 2.7.11.1]
* MAP2K1 (109385252): dual specificity mitogen-activated protein kinase kinase 1 isoform X1 [K04368; EC 2.7.12.2]
* MAP2K2 (109388626): dual specificity mitogen-activated protein kinase kinase 2 [K04369; EC 2.7.12.2]
* MAPK3 (109385803): mitogen-activated protein kinase 3 isoform X1 [K04371; EC 2.7.11.24]
* MAPK1 (109394900): mitogen-activated protein kinase 1 [K04371; EC 2.7.11.24]
* FOS (109381526): proto-oncogene c-Fos [K04379]
* MAPK8 (109392215): mitogen-activated protein kinase 8 isoform X1 [K04440; EC 2.7.11.24]
* 109377948: mitogen-activated protein kinase 10 [K04440; EC 2.7.11.24]
* MAPK9 (109392748): mitogen-activated protein kinase 9 [K04440; EC 2.7.11.24]
* MAPK14 (109395979): mitogen-activated protein kinase 14 isoform X1 [K04441; EC 2.7.11.24]
* MAPK13 (109395980): mitogen-activated protein kinase 13 isoform X1 [K04441; EC 2.7.11.24]
* MAPK12 (109396629): mitogen-activated protein kinase 12 isoform X1 [K04441; EC 2.7.11.24]
* MAPK11 (109396630): mitogen-activated protein kinase 11 isoform X1 [K04441; EC 2.7.11.24]
* CCND1 (109389297): G1/S-specific cyclin-D1 isoform X1 [K04503]
* GSK3B (109388396): glycogen synthase kinase-3 beta isoform X1 [K03083; EC 2.7.11.26]
* CISH (109375308): cytokine-inducible SH2-containing protein [K04701]
* SOCS1 (109387185): suppressor of cytokine signaling 1 [K04694]
* SOCS2 (109392673): suppressor of cytokine signaling 2 [K04695]
* SOCS3 (109383617): suppressor of cytokine signaling 3 [K04696]
* SOCS4 (109384171): suppressor of cytokine signaling 4 [K04697]
* SOCS5 (109389916): suppressor of cytokine signaling 5 [K04698]
* SOCS7 (109380825): suppressor of cytokine signaling 7 isoform X1 [K04699]
* SOCS6 (109372189): suppressor of cytokine signaling 6 [K04699]
* STAT1 (109393276): signal transducer and activator of transcription 1-alpha/beta [K11220]
* STAT3 (109395763): signal transducer and activator of transcription 3 isoform X1 [K04692]
* STAT5A (109395760): signal transducer and activator of transcription 5A [K11223]
* TNFSF11 (109386844): tumor necrosis factor ligand superfamily member 11 [K05473]
* TNFRSF11A (109390774): tumor necrosis factor receptor superfamily member 11A [K05147]
* NFKB1 (109372541): nuclear factor NF-kappa-B p105 subunit isoform X1 [K02580]
* RELA (109384322): transcription factor p65 isoform X1 [K04735]
* 109373010: whey acidic protein-like [K17106]
* ELF5 (109381097): ETS-related transcription factor Elf-5 isoform X1 [K17101]
* CSN2 (109393711): beta-casein [K17107]
* 109390979: lutropin subunit beta [K08521]
* LHCGR (109389900): lutropin-choriogonadotropic hormone receptor [K04248]
* CYP17A1 (109379659): steroid 17-alpha-hydroxylase/17,20 lyase [K00512; EC 1.14.14.19, 1.14.14.32]
* ESR1 (109380859): estrogen receptor isoform X1 [K08550]
* ESR2 (109376252): estrogen receptor beta isoform X1 [K08551]
* IRF1 (109382595): interferon regulatory factor 1 isoform X1 [K09444]
* TH (109395916): tyrosine 3-monooxygenase [K00501; EC 1.14.16.2]
* SLC2A2 (109383439): solute carrier family 2, facilitated glucose transporter member 2 [K07593]
* GCK (109373004): glucokinase isoform X1 [K12407; EC 2.7.1.2]
* CCND2 (109392488): G1/S-specific cyclin-D2 [K10151]
* INS (109395936): insulin [K04526]

[Compounds on the reference map, across all species]
ATP; D-Glucose; L-Tyrosine; D-Glucose 6-phosphate; Androstenedione; 3,4-Dihydroxy-L-phenylalanine; Progesterone; Estrone; Estradiol-17beta; Dopamine; Phosphatidylinositol-3,4,5-trisphosphate

[Related pathways]
* MAPK signaling pathway; PI3K-Akt signaling pathway; JAK-STAT signaling pathway; Dopaminergic synapse; Insulin secretion; Ovarian steroidogenesis; Estrogen signaling pathway
